Organism: Acer truncatum
Source: MapMan bin assignment (PLAZA 5.0)

Genes assigned to this bin (1):
- Atru.chr8.1305

MapMan bin: Coenzyme metabolism > tetrahydrofolate metabolism > pterin biosynthesis > dihydroneopterin aldolase
Identifier: 7.5.2.3
Parent bin: Coenzyme metabolism > tetrahydrofolate metabolism > pterin biosynthesis
